Organism: Otolemur garnettii. Proteins placed by automatic annotation (unreviewed entries).

Sub-pathway: GMP from XMP (L-Gln route)
Step 1 of 1: GMP synthase (glutamine-hydrolyzing) (EC 6.3.5.2). Genes: GMPS (H0WYN4)
  XMP + L-glutamine + ATP + H2O = GMP + L-glutamate + AMP + diphosphate + 2 H(+) [RHEA:11680]

Pathway: GMP biosynthesis (purine metabolism) in Otolemur garnettii.
